Organism: Methylovorus glucosotrophus SIP3-4, genome GCF_000023745.1 (Betaproteobacteria); 10 of 10 orthologous groups of one pathway present.

- PyrB, Asparta (COG0540; Hte carbamoyltransferase, catalytic subunit): MSIP34_RS03180 (WP_013441458.1, 317 aa)
- PyrC, Dihydroorotase (COG0418; EC 3.5.2.3): MSIP34_RS11620 (WP_015830852.1, 344 aa)
  (S)-dihydroorotate + H2O = N-carbamoyl-L-aspartate + H(+)
- AllB, Dihydroorotase (COG0044; EC 3.5.2.3): MSIP34_RS03175 (WP_015829493.1, 425 aa)
  (S)-dihydroorotate + H2O = N-carbamoyl-L-aspartate + H(+)
- PyrD, Dihydroorotate dehydrogenase (COG0167; EC 1.3.5.2): MSIP34_RS11270 (WP_015830797.1, 339 aa)
  (S)-dihydroorotate + a quinone = orotate + a quinol
- PyrE, Orotate phosphoribosyltransferase (COG0461; EC 2.4.2.10): MSIP34_RS12715 (WP_015831014.1, 219 aa)
  orotidine 5'-phosphate + diphosphate = orotate + 5-phospho-alpha-D-ribose 1-diphosphate
- PyrF, Orotidine-5'-phosphate decarboxylase (COG0284; EC 4.1.1.23): MSIP34_RS05615 (WP_015829864.1, 238 aa)
  orotidine 5'-phosphate + H(+) = UMP + CO2
- Adk, Adenylate kinase (COG0563; EC 2.7.4.3): MSIP34_RS02925 (WP_013441405.1, 217 aa)
  AMP + ATP = 2 ADP
- PyrH, Uridylate kinase (COG0528; EC 2.7.4.22): MSIP34_RS07160 (WP_013442264.1, 238 aa)
  UMP + ATP = UDP + ADP
- Ndk, Nucleoside diphosphate kinase (COG0105; EC 2.7.4.6): MSIP34_RS08715 (WP_013442495.1, 141 aa)
  (1) a ribonucleoside 5'-diphosphate + ATP = a ribonucleoside 5'-triphosphate + ADP. (2) a 2'-deoxyribonucleoside 5'-diphosphate + ATP = a 2'-deoxyribonucleoside 5'-triphosphate + ADP
- PyrG, CTP synthase (UTP-ammonia lyase) (COG0504; EC 6.3.4.2): MSIP34_RS04375 (WP_015829664.1, 542 aa)
  UTP + L-glutamine + ATP + H2O = CTP + L-glutamate + ADP + phosphate + 2 H(+)

Pathway or system: Pyrimidine biosynthesis.
